One subsystem of EMBL GEMs Winogradskyella jejuensis DSM 25330, a genome-scale metabolic model of Winogradskyella jejuensis DSM 25330: 9 reactions and 4 genes.
The model file names no subsystems; reactions are grouped by the subsystem or pathway that their identifiers have in BiGG, VMH, KEGG or MetaCyc, so a group may be only a fragment of its pathway.

- H2O + Two linked disacharide pentapeptide and tripeptide murein units (uncrosslinked, middle of chain) → D-Alanine + Two linked disacharide tetrapeptide and tripeptide murein units (uncrosslinked, middle of chain) in the periplasm. Murein D,D-carboxypeptidase (murein5p3p) (periplasm) (EC 3.4.16.4), no gene assigned.
- 2 Undecaprenyl-diphospho-N-acetylmuramoyl-(N-acetylglucosamine)-L-ala-D-glu-meso-2,6-diaminopimeloyl-D-ala-D-ala [cytosol] → 2 H+ [cytosol] + 2 Undecaprenyl diphosphate [cytosol] + Two linked disacharide pentapeptide murein units (uncrosslinked, middle of chain) [periplasm]. Murein polymerizing transglycosylase, encoded by WP_073082782.1 or WP_073083682.1 or WP_073084184.1.
- Two linked disacharide pentapeptide murein units (uncrosslinked, middle of chain) → D-Alanine + Two disacharide linked murein units, pentapeptide crosslinked tetrapeptide (A2pm->D-ala) (middle of chain) in the periplasm. Murein crosslinking transpeptidase 1A:(A2pm->D-ala) (periplasm), encoded by WP_073082509.1.
- H2O + Two disacharide linked murein units, pentapeptide crosslinked tetrapeptide (A2pm->D-ala) (middle of chain) → D-Alanine + Two disacharide linked murein units, tetrapeptide corsslinked tetrapeptide (A2pm->D-ala) (middle of chain) in the periplasm. Murein D,D-carboxypeptidase (murein5px4p) (periplasm) (EC 3.4.16.4), no gene assigned.
- Two linked disacharide pentapeptide murein units (uncrosslinked, middle of chain) → D-Alanyl-D-alanine + Two disacharide linked murein units, pentapeptide corsslinked tripeptide (A2pm->A2pm) (middle of chain) in the periplasm. Murein crosslinking transpeptidase 1B:(A2pm->A2pm) (periplasm), encoded by WP_073082509.1.
- H2O + Two disacharide linked murein units, pentapeptide corsslinked tripeptide (A2pm->A2pm) (middle of chain) → D-Alanyl-D-alanine + Two disacharide linked murein units, tripeptide crosslinked tripeptide (A2pm->A2pm) (middle of chain) in the periplasm. Murein L,D-carboxypeptidase (murein5px3p) (periplasm) (EC 3.4.17.13), no gene assigned.
- Undecaprenyl-diphospho-N-acetylmuramoyl-(N-acetylglucosamine)-L-ala-D-glu-meso-2,6-diaminopimeloyl-D-ala-D-ala [cytosol] + Two linked disacharide pentapeptide murein units (uncrosslinked, middle of chain) [periplasm] → H+ [cytosol] + Undecaprenyl diphosphate [cytosol] + Three linked disacharide pentapeptide murein units (uncrosslinked, middle of chain) [periplasm]. Murein polymerizing transglycosylase 2 (three linked units), encoded by WP_073084184.1.
- Three linked disacharide pentapeptide murein units (uncrosslinked, middle of chain) → 2 D-Alanine + Three disacharide linked murein units (pentapeptide crosslinked tetrapeptide (A2pm->D-ala) tetrapeptide corsslinked tetrapeptide (A2pm->D-ala)) (middle of chain) in the periplasm. Murein crosslinking transpeptidase 1A:(A2pm->D-ala) (periplasm), encoded by WP_073082509.1.
- H2O + Three disacharide linked murein units (pentapeptide crosslinked tetrapeptide (A2pm->D-ala) tetrapeptide corsslinked tetrapeptide (A2pm->D-ala)) (middle of chain) → D-Alanine + Three disacharide linked murein units (tetrapeptide crosslinked tetrapeptide (A2pm->D-ala) & tetrapeptide corsslinked tetrapeptide (A2pm->D-ala)) (middle of chain) in the periplasm. Murein D,D-carboxypeptidase (murein5px4px4p) (periplasm) (EC 3.4.16.4), no gene assigned.

Subsystem: Murein Biosynthesis